# Photosynthesis - Sorghum bicolor (sorghum)
KEGG pathway sbi00195
Organism: Sorghum bicolor (sorghum) (Eukaryotes > Plants > Monocots > Grass family)
Derived from the reference map by orthology, which does not show that the pathway is active here.
Class: Metabolism > Energy metabolism

[Reactions]
- Plastoquinol + Oxidized plastocyanin => Plastoquinone + Reduced plastocyanin. Plastoquinol + 2 Oxidized plastocyanin + 2 H+ <=> Plastoquinone + 2 Reduced plastocyanin + 4 H+ (R03817, EC 7.1.1.6). Catalysed by cytochrome b6-f complex iron-sulfur subunit: 8058472.
- Plastoquinone + H2O => Plastoquinol + Oxygen. 2 H2O + 2 Plastoquinone + 4 hn <=> Oxygen + 2 Plastoquinol (R09503, EC 1.10.3.9). Catalysed by photosystem II P680 reaction center D1 protein: psbA (4549136); photosystem II P680 reaction center D2 protein: psbD (4549103).
- Reduced plastocyanin + Oxidized ferredoxin => Oxidized plastocyanin + Reduced ferredoxin. Reduced plastocyanin + Oxidized ferredoxin + hn <=> Oxidized plastocyanin + Reduced ferredoxin (R09542, EC 1.97.1.12). Catalysed by photosystem I P700 chlorophyll a apoprotein A1: psaA (4549120); photosystem I P700 chlorophyll a apoprotein A2: psaB (4549119); photosystem I iron-sulfur center: psaC (4549153).

[Other genes on the map]
- psbB (4549217): photosystem II 47 kDa protein [K02704]
- psbC (4549104): photosystem II 44 kDa protein [K02705]
- psbE (4549176): photosystem II protein V [K02707]
- psbF (4549175): photosystem II protein VI [K02708]
- psbH (4549220): photosystem II protein H [K02709]
- psbI (4549101): photosystem II protein I [K02710]
- psbJ (4549173): photosystem II protein J [K02711]
- psbK (4549100): photosystem II protein K [K02712]
- psbL (4549174): photosystem II protein L [K02713]
- psbM (4549129): photosystem II protein M [K02714]
- 110430997: oxygen-evolving enhancer protein 1, chloroplastic [K02716]
- 8079911: oxygen-evolving enhancer protein 2, chloroplastic [K02717]
- 8085721: psbP-like protein 1, chloroplastic [K02717]
- 8054499: photosynthetic NDH subunit of lumenal location 3, chloroplastic [K08901]
- 8056018: uncharacterized protein LOC8056018 [K08901]
- 8070551: photosynthetic NDH subunit of lumenal location 2, chloroplastic [K08901]
- 8074782: oxygen-evolving enhancer protein 3-2, chloroplastic isoform X1 [K08901]
- 8081712: oxygen-evolving enhancer protein 3-1, chloroplastic [K08901]
- 8071154: photosystem II 10 kDa polypeptide, chloroplastic [K03541]
- 8079922: photosystem II 10 kDa polypeptide, chloroplastic [K03541]
- 8062389: photosystem II 22 kDa protein, chloroplastic [K03542]
- psbT (4549218): photosystem II protein T [K02718]
- 8072144: photosystem II reaction center W protein, chloroplastic [K02721]
- 8080091: photosystem II reaction center W protein, chloroplastic [K02721]
- 8074044: photosystem II core complex proteins psbY, chloroplastic [K02723]
- psbZ (4549106): photosystem II protein Z [K02724]
- 8082345: photosystem II repair protein PSB27-H1, chloroplastic [K08902]
- 8081314: photosystem II reaction center PSB28 protein, chloroplastic [K08903]
- 110431678: photosystem I reaction center subunit II, chloroplastic-like [K02692]
- 110433187: photosystem I reaction center subunit IV, chloroplastic-like [K02693]
- 8084161: photosystem I reaction center subunit III, chloroplastic [K02694]
- 8055848: photosystem I reaction center subunit V, chloroplastic [K08905]
- 8063584: photosystem I reaction center subunit VI, chloroplastic [K02695]
- psaI (4549169): photosystem I subunit VIII [K02696]
- psaJ (4549181): photosystem I subunit IX [K02697]
- 8079929: photosystem I reaction center subunit psaK, chloroplastic [K02698]
- 8078487: photosystem I reaction center subunit XI, chloroplastic [K02699]
- 110437651: photosystem I reaction center subunit N, chloroplastic [K02701]
- 8075293: photosystem I subunit O [K14332]
- petA (4549172): cytochrome f [K02634]
- petB (4549221): cytochrome b6 [K02635]
- petD (4549222): cytochrome b6/f complex subunit IV [K02637]
- petG (4549178): cytochrome b6/f complex subunit V [K02640]
- petN (4549130): cytochrome b6/f complex subunit VIII [K03689]
- 8066782: plastocyanin, chloroplastic [K02638]
- 8054162: uncharacterized protein LOC8054162 [K02639]
- 8056764: uncharacterized protein LOC8056764 [K02639]
- 8058532: ferredoxin-6, chloroplastic [K02639]
- 8062358: ferredoxin, root R-B1 [K02639]
- 8064335: ferredoxin [K02639]
- 8064336: ferredoxin [K02639]
- 8068511: ferredoxin [K02639]
- 8072966: uncharacterized protein LOC8072966 [K02639]
- 8079664: ferredoxin-3, chloroplastic [K02639]
- 8067895: ferredoxin--NADP reductase, leaf isozyme, chloroplastic [K02641; EC 1.18.1.2]
- 8077380: ferredoxin--NADP reductase, leaf isozyme, chloroplastic [K02641; EC 1.18.1.2]
- 8079925: ferredoxin--NADP reductase, embryo isozyme, chloroplastic [K02641; EC 1.18.1.2]
- 8083923: ferredoxin--NADP reductase, root isozyme, chloroplastic [K02641; EC 1.18.1.2]
- 8056352: cytochrome c6, chloroplastic [K08906]
- atpE (4549165): ATP synthase CF1 epsilon subunit [K02114]
- atpB (4549166): ATP synthase CF1 beta subunit [K02112; EC 7.1.2.2, 7.2.2.1]
- 110432281: ATP synthase subunit gamma, chloroplastic [K02115]
- 110432750: LOW QUALITY PROTEIN: uncharacterized protein LOC110432750 [K02111; EC 7.1.2.2, 7.2.2.1]
- atpA (4549115): ATP synthase CF1 alpha subunit [K02111; EC 7.1.2.2, 7.2.2.1]
- 8066424: ATP synthase delta chain, chloroplastic [K02113]
- atp8 (4306004): ATPase subunit 8 [K02109]
- atpF (4549114): ATP synthase CF0 B subunit [K02109]
- 8081476: ATP synthase subunit b', chloroplastic [K02109]
- atpH (4549113): ATP synthase CF0 C subunit [K02110]
- atpI (4549112): ATP synthase CF0 A subunit [K02108]

[Modules complete in this genome]
- F-type ATPase, prokaryotes and chloroplasts (M00157)
- Photosystem II (M00161)
- Photosystem I (M00163)
